EMBL GEMs Methyloprofundus sedimenti WF1: Transport
Organism: Methyloprofundus sedimenti WF1
41 reactions and 42 genes.
The model file names no subsystems; reactions are grouped by the subsystem or pathway that their identifiers have in BiGG, VMH, KEGG or MetaCyc, so a group may be only a fragment of its pathway.

- H+ [extracellular space] + 2-Phosphoglycolate [extracellular space] <=> 2-Phosphoglycolate [cytosol] + H+ [cytosol]. 2 Phosphoglycolate transport inout via proton symport, no gene assigned.
- L-Asparagine [extracellular space] + H+ [extracellular space] <=> L-Asparagine [cytosol] + H+ [cytosol]. L asparagine reversible transport via proton symport, no gene assigned.
- L-Aspartate [extracellular space] + H+ [extracellular space] <=> L-Aspartate [cytosol] + H+ [cytosol]. L aspartate reversible transport via proton symport, encoded by WP_080522278.1.
- ATP [cytosol] + Cadmium [cytosol] + H2O [cytosol] => ADP [cytosol] + H+ [cytosol] + Phosphate [cytosol] + Cadmium [extracellular space]. Cadmium transport out via ABC system (EC 3.6.3.46), encoded by WP_080522736.1.
- Cadmium [cytosol] + H+ [extracellular space] + Potassium [extracellular space] => H+ [cytosol] + Potassium [cytosol] + Cadmium [extracellular space]. Cadminum transport out via antiport, encoded by WP_080523908.1.
- Co2+ [cytosol] <=> Co2+ [extracellular space]. Cobalt (Co+2) transport via diffusion (extracellular to cytoplasm), encoded by WP_080522148.1 or WP_080523825.1.
- ATP [cytosol] + Cu2+ [cytosol] + H2O [cytosol] => ADP [cytosol] + H+ [cytosol] + Phosphate [cytosol] + Cu2+ [extracellular space]. Copper export via ATPase (EC 3.6.3.4), encoded by WP_080522736.1 or WP_080522830.1 or WP_080524156.1.
- Dodecanoate (n-C12:0) [periplasm] + H+ [periplasm] => Dodecanoate (n-C12:0) [cytosol] + H+ [cytosol]. Dodecanoate transport via proton symport, no gene assigned.
- ATP [cytosol] + H2O [cytosol] + Fe2+ [extracellular space] => ADP [cytosol] + Fe2+ [cytosol] + H+ [cytosol] + Phosphate [cytosol]. Iron (II) transport via ABC system, encoded by WP_080522627.1.
- Fe3+ [extracellular space] => Fe3+ [cytosol]. Ferric iron uptake, plasma membrane, encoded by WP_080521010.1.
- Formate [extracellular space] + H+ [extracellular space] => Formate [cytosol] + H+ [cytosol]. Formate transport in via proton symport, encoded by WP_080522184.1.
- Fumarate [extracellular space] + H+ [extracellular space] <=> Fumarate [cytosol] + H+ [cytosol]. Fumarate reversible transport via symport, encoded by WP_080523884.1.
- D-Glucuronate [extracellular space] + H+ [extracellular space] <=> D-Glucuronate [cytosol] + H+ [cytosol]. D-glucuronate transport via proton symport, reversible, no gene assigned.
- L-Glutamate [extracellular space] + H+ [extracellular space] <=> L-Glutamate [cytosol] + H+ [cytosol]. L glutamate transport via proton symport  reversible, encoded by WP_080522278.1.
- L-Glutamate [extracellular space] + Sodium [extracellular space] => L-Glutamate [cytosol] + Sodium [cytosol]. Na+/glutamate symport, encoded by WP_080522278.1.
- H+ [periplasm] + Hexadecanoate (n-C16:0) [periplasm] => H+ [cytosol] + Hexadecanoate (n-C16:0) [cytosol]. Hexadecanoate transport via proton symport, encoded by WP_080522497.1 or WP_080524401.1.
- H+ [extracellular space] + 4-Hydroxyphenylacetate [extracellular space] <=> H+ [cytosol] + 4-Hydroxyphenylacetate [cytosol]. Ydroxyphenylacetate transport in via proton symporter, no gene assigned.
- H+ [extracellular space] + Myo-Inositol [extracellular space] <=> H+ [cytosol] + Myo-Inositol [cytosol]. Inositol transport in via proton symport, no gene assigned.
- Potassium [extracellular space] => Potassium [cytosol]. Potassium transport via uniport (facilitated diffusion), encoded by WP_080521914.1.
- H+ [extracellular space] + L-Malate [extracellular space] <=> H+ [cytosol] + L-Malate [cytosol]. L malate reversible transport via proton symport, encoded by WP_080523884.1.
- ATP [cytosol] + H2O [cytosol] + Maltohexaose [extracellular space] => ADP [cytosol] + H+ [cytosol] + Maltohexaose [cytosol] + Phosphate [cytosol]. Maltohexaose transport via ABC system, no gene assigned.
- Magnesium [extracellular space] => Magnesium [cytosol]. Magnesium transport in/out via permease (no H+), encoded by WP_080521226.1 or WP_080521743.1 or WP_080522148.1 or WP_080523825.1 or WP_080523826.1.
- ATP [cytosol] + H2O [cytosol] + Molybdate [extracellular space] => ADP [cytosol] + H+ [cytosol] + Molybdate [cytosol] + Phosphate [cytosol]. Molybdate transport via ABC system (EC 3.6.3.29), encoded by WP_080523729.1.
- 4 H+ [cytosol] + Sodium [cytosol] + NADH [cytosol] + Ubiquinone-8 [cytosol] => NAD+ [cytosol] + Ubiquinol-8 [cytosol] + 3 H+ [periplasm] + Sodium [periplasm]. NADH: quinone oxidoreductas, NQR-type, encoded by WP_080522483.1 and WP_080522484.1 and WP_080522485.1 and WP_080522486.1 and WP_080522487.1 and WP_080523309.1.
- H+ [periplasm] + Ammonium [periplasm] => H+ [cytosol] + Ammonium [cytosol]. Ammonia ireversible transport (periplasm), encoded by WP_080523122.1.
- ATP [cytosol] + H2O [cytosol] + Nickel [extracellular space] => ADP [cytosol] + H+ [cytosol] + Nickel [cytosol] + Phosphate [cytosol]. Nickel transport via ABC system (EC 3.6.3.24), no gene assigned.
- H+ [extracellular space] + Nitrate [extracellular space] => H+ [cytosol] + Nitrate [cytosol]. Nitrate transport in via proton symport, encoded by WP_080522050.1.
- H+ [periplasm] + Undecaprenyl diphosphate galactose-rhamnose-mannose-abequose-acetyl [cytosol] => H+ [cytosol] + Undecaprenyl diphosphate galactose-rhamnose-mannose-abequose-acetyl [periplasm]. O-antigen unit (O5) translocase, no gene assigned.
- Undecaprenyl diphosphate galactose-rhamnose-mannose-abequose-acetyl [periplasm] => Undecaprenyl diphosphate galactose-rhamnose-mannose-abequose-acetyl [extracellular space]. O-antigen unit (O5) translocase, no gene assigned.
- H+ [periplasm] + Octadecanoate (n-C18:0) [periplasm] => H+ [cytosol] + Octadecanoate (n-C18:0) [cytosol]. Octadecanoate transport via proton symport, encoded by WP_080522154.1.
- H+ [periplasm] + Octadecenoate (n-C18:1) [periplasm] => H+ [cytosol] + Octadecenoate (n-C18:1) [cytosol]. Octadecenoate transport via proton symport, encoded by WP_080522154.1.
- ATP [cytosol] + H2O [cytosol] + Phosphate [extracellular space] => ADP [cytosol] + H+ [cytosol] + 2 Phosphate [cytosol]. Phosphate transport via ABC system (EC 3.6.3.27), encoded by WP_080523411.1 and WP_080523413.1 and WP_080523414.1 and WP_080523415.1.
- 3 Sodium [extracellular space] + Phosphate [extracellular space] => 3 Sodium [cytosol] + Phosphate [cytosol]. Phosphate transport in/out via three Na+ symporter, encoded by WP_080522657.1.
- 3 H+ [cytosol] + NAD+ [cytosol] + Ferredoxin (reduced form 4:2) [cytosol] => NADH [cytosol] + 2 H+ [extracellular space] + Ferredoxin (oxidized form 4:2) [cytosol]. Ferredoxin:NAD oxidoreductase ( 2 protons traslocation), encoded by WP_080521267.1 and WP_080521272.1 and WP_080521394.1 and WP_080523261.1 and WP_080523759.1 and WP_080523760.1.
- H+ [extracellular space] + Sulfate [extracellular space] => H+ [cytosol] + Sulfate [cytosol]. Sulfate transport in via proton symport, encoded by WP_080522187.1 or WP_080522687.1 or WP_080523136.1.
- Sulfur [extracellular space] <=> Sulfur [cytosol]. Sulfur diffusion, spontaneous (no gene).
- H+ [periplasm] + Tetradecanoate (n-C14:0) [periplasm] => H+ [cytosol] + Tetradecanoate (n-C14:0) [cytosol]. Tetradecanoate transport via proton symport, no gene assigned.
- Zinc [cytosol] + H+ [extracellular space] + Potassium [extracellular space] => H+ [cytosol] + Potassium [cytosol] + Zinc [extracellular space]. Zinc transport out via antiport, encoded by WP_080523908.1.
- H+ [extracellular space] + Nitrite [extracellular space] <=> H+ [cytosol] + Nitrite [cytosol]. Nitrite transport in via proton symport, reversible, encoded by WP_080523943.1.
- Nitrite [cytosol] + H+ [extracellular space] => H+ [cytosol] + Nitrite [extracellular space]. Nitrite transport out via proton antiport, encoded by WP_080522050.1.
- Nitrite [cytosol] + Nitrate [extracellular space] => Nitrate [cytosol] + Nitrite [extracellular space]. Nitrate transport in via nitrite antiport, encoded by WP_080522050.1 or WP_080523943.1.

Genes: WP_080522278.1, WP_080522736.1, WP_080523908.1, WP_080522148.1, WP_080523825.1, WP_080522830.1, WP_080524156.1, WP_080522627.1, WP_080521010.1, WP_080522184.1, WP_080523884.1, WP_080522497.1, WP_080524401.1, WP_080521914.1, WP_080521226.1, WP_080521743.1, WP_080523826.1, WP_080523729.1, WP_080522483.1, WP_080522484.1, WP_080522485.1, WP_080522486.1, WP_080522487.1, WP_080523309.1, WP_080523122.1, WP_080523943.1, WP_080522050.1, WP_080522154.1, WP_080523411.1, WP_080523413.1, WP_080523414.1, WP_080523415.1, WP_080522657.1, WP_080521267.1, WP_080521272.1, WP_080521394.1, WP_080523261.1, WP_080523759.1, WP_080523760.1, WP_080522187.1, WP_080522687.1, WP_080523136.1